Organism: Zea mays
Source: MapMan bin assignment (MapMan store resource 537)

Genes assigned to this bin (2):
- LOC100194112 (40S ribosomal protein S3-1)
- LOC100282772 (40S ribosomal protein S3-like)

MapMan bin: Protein biosynthesis > ribosome biogenesis > small ribosomal subunit (SSU) > SSU proteome > component uS3
Identifier: 17.1.3.1.3
Parent bin: Protein biosynthesis > ribosome biogenesis > small ribosomal subunit (SSU) > SSU proteome
